Organism: Rhodobacter sphaeroides 2.4.1
Source: GCF_000012905Cyc 28.1 (computationally predicted pathway/genome database)

Reaction steps:
1. a long-chain fatty acid + coenzyme A + ATP => a long-chain fatty acyl-CoA + diphosphate + AMP (EC 6.2.1.3)
   enzyme: acyl-CoA synthetase, encoded by RSP_2255
   enzyme: Long chain acyl-CoA synthetase, encoded by RSP_2279

Genes (2): RSP_2255, RSP_2279

This is the pathway long-chain fatty acid activation

Identifier: PWY-5143
Synonyms: long-chain acyl-CoA synthetase pathway
Pathway class: Metabolite Activation; Fatty Acid and Lipid Biosynthesis
Evidence: computational
